Aromatic Compounds Degradation, B Ketoadipate pathway in Ruegeria halocynthiae MOLA R1 13b
Subsystem of EMBL GEMs Ruegeria halocynthiae MOLA R1 13b, a genome-scale metabolic model of Ruegeria halocynthiae MOLA R1 13b. It holds 6 reactions and 7 genes.
The model file names no subsystems; reactions are grouped by the subsystem or pathway that their identifiers have in BiGG, VMH, KEGG or MetaCyc, so a group may be only a fragment of its pathway.

1. 4 hydroxybenzoate NADPHoxygen oxidoreductase  3 hydroxylating (4HBHYOX), EC 1.14.13.33
   4-Hydroxybenzoate + H+ + Nicotinamide adenine dinucleotide phosphate - reduced + O2 => H2O + Nicotinamide adenine dinucleotide phosphate + 3,4-Dihydroxybenzoate  (cytosol)
   Genes: WP_037312630.1

2. Protocatechuate 3 4 dioxygenase (PCADYOX), EC 1.13.11.3
   O2 + 3,4-Dihydroxybenzoate => 2 H+ + Cis,cis-Butadiene-1,2,4-tricarboxylate  (cytosol)
   Genes: WP_037312636.1 and WP_037314098.1

3. MUCCY kt (MUCCY_kt), EC 5.5.1.2
   H+ + Cis,cis-Butadiene-1,2,4-tricarboxylate => 4-Carboxymuconolactone  (cytosol)
   Genes: WP_037312642.1

4. 4CMLCL kt (4CMLCL_kt), EC 4.1.1.44
   H+ + 4-Carboxymuconolactone => CO2 + 5-Oxo-4,5-dihydrofuran-2-acetate  (cytosol)
   Genes: WP_037312633.1

5. 3-oxoadipate enol-lactone hydrolase (OXOAEL), EC 3.1.1.24
   H2O + 5-Oxo-4,5-dihydrofuran-2-acetate => H+ + 3-Oxoadipate  (cytosol)
   Genes: WP_037309846.1 or WP_037310932.1

6. 3-oxoadipate CoA-transferase (3OADPCOAT), EC 2.8.3.6
   Succinyl-CoA + 3-Oxoadipate => 3-Oxoadipyl-CoA + Succinate  (cytosol)